LOC107776521 targets (part 1 of 6)
Nicotiana tabacum, PlantRegMap

Genes with the motif in their promoter (12012):
LOC107779704 LOC107807470 LOC107787241 LOC107762052 LOC107793502 LOC107775327 LOC107765883 LOC107770625 LOC107792468 LOC107774064 LOC107797181 LOC107801172 LOC107807951 LOC107791022 LOC107785161 LOC107800215 LOC107784962 LOC107814111 LOC107782250 LOC107804425 LOC107819198 LOC107813832 LOC107785992 LOC107823128 LOC107823761
LOC107784665 LOC107825475 LOC107825994 LOC107827379 orf210 LOC107799823 LOC107819531 LOC107794544 LOC107764179 LOC107768357 LOC107773683 LOC107820612 LOC107768885 LOC107773789 LOC107806516 LOC107799680 LOC107760920 LOC107762666 LOC107760190 LOC107779676 LOC107790918 LOC107809862 LOC107788778 LOC107827589 LOC107807423
LOC107788448 LOC107814446 LOC107787285 LOC107832697 LOC107759216 LOC107796592 LOC107787316 LOC107820701 LOC107761622 LOC107796506 LOC107772004 LOC107771819 LOC107791175 LOC107801780 LOC107774496 LOC107831810 LOC107811739 LOC107762057 LOC107798122 LOC107775667 LOC107762122 LOC107786254 LOC107782930 LOC107769148 LOC107808335
LOC107828595 LOC107821502 LOC107817760 LOC107759007 LOC107763072 LOC107796106 LOC107818860 LOC107759014 LOC107776746 LOC107777801 LOC107777967 LOC107763925 LOC107790149 LOC107805560 LOC107809396 LOC107793377 LOC107773025 LOC107806952 LOC107790163 LOC107806367 LOC107828249 LOC107790797 LOC107825766 LOC107759954 trnE
LOC107825119 LOC107785963 LOC107790743 LOC107832193 LOC107765309 LOC107769120 LOC107818216 LOC107802845 LOC107791846 LOC107805339 LOC107813488 LOC107809622 LOC107763951 LOC107832567 LOC107816743 LOC107791047 LOC107826844 LOC107779974 LOC107814265 LOC107798540 LOC107783776 LOC107801737 LOC107819240 LOC107785899 LOC107786498
LOC107774763 LOC107770358 LOC107827807 LOC107830791 LOC107801491 LOC107819457 LOC107771414 LOC107829007 LOC107791735 LOC107830614 LOC107824966 LOC107818407 LOC107796064 LOC107820185 LOC107811319 LOC107816529 LOC107818774 LOC107776518 LOC107787034 LOC107793203 LOC107773127 LOC107765935 LOC107782692 LOC107781293 LOC107796422
LOC107818545 LOC107789233 LOC107809101 LOC107766685 LOC107816010 LOC107799325 LOC107823470 LOC107805324 LOC107819232 LOC107830347 LOC107789524 LOC107780996 LOC107777993 LOC107766276 LOC107772113 LOC107779551 LOC107803516 LOC107803375 LOC107788041 LOC107774538 LOC107824782 LOC107765468 LOC107774787 LOC107813200 LOC107781088
LOC107814217 LOC107782687 LOC107812998 LOC107767651 LOC107803509 LOC107780407 LOC107765712 LOC107763706 LOC107822390 LOC107791119 LOC107775054 LOC107762786 LOC107794562 LOC107827571 LOC107794090 LOC107815498 LOC107814775 LOC107826615 LOC107818156 LOC107784897 LOC107763504 LOC107819364 LOC107765283 LOC107816050 LOC107828114
LOC107773545 LOC107827596 LOC107779256 LOC107827784 LOC107813905 LOC107767963 LOC107824206 LOC107793374 LOC107765871 LOC107766676 LOC107787701 LOC107812166 LOC107806749 LOC107764931 LOC107760298 LOC107820382 LOC107819739 LOC107780106 LOC107809092 LOC107786458 LOC107793402 LOC107810746 LOC107766688 LOC107765359 LOC107763757
LOC107765772 LOC107831038 LOC107814455 LOC107787685 LOC107794522 LOC107800887 LOC107820451 LOC107797489 LOC107770708 LOC107774999 LOC107823394 LOC107765488 LOC107773165 LOC107776416 LOC107807139 LOC107804557 LOC107763805 LOC107791203 LOC107831775 LOC107802034 LOC107770664 LOC107779557 LOC107779015 LOC107796832 LOC107764258
LOC107787302 LOC107796065 LOC107805154 LOC107818361 LOC107814895 LOC107808795 LOC107795780 LOC107768859 LOC107766389 LOC107797172 LOC107817267 LOC107805101 LOC107831041 LOC107794073 LOC107813237 LOC107823510 LOC107819858 LOC107771941 LOC107763410 LOC107783184 LOC107768410 LOC107793507 LOC107818956 LOC107774886 LOC107767347
LOC107808460 LOC107766415 LOC107822560 LOC107779558 LOC107763720 LOC107777275 LOC107760251 LOC107776629 LOC107832753 LOC107831884 LOC107760276 LOC107796649 LOC107779255 LOC107823377 LOC107804105 LOC107816283 LOC107766571 LOC107803400 LOC107818641 LOC107823916 LOC107809077 LOC107776404 LOC107783881 LOC107771569 LOC107759315
LOC107832450 LOC107769310 LOC107824071 LOC107804879 LOC107824890 LOC107790989 LOC107765223 LOC107768768 orf121c LOC107825695 LOC107783939 LOC107784603 LOC107789098 LOC107767684 LOC107810864 LOC107759817 LOC107806357 LOC107799198 LOC107770955 LOC107804489 LOC107794773 LOC107822726 LOC107804780 LOC107818348 LOC107807797
LOC107771599 LOC107816895 LOC107824579 LOC107794965 LOC107814373 LOC107819529 LOC107770525 LOC107782046 LOC107821118 LOC107811601 LOC107815344 LOC107776018 LOC107813603 LOC107774134 LOC107769174 LOC107782341 LOC107781429 LOC107812409 LOC107818637 LOC107823989 LOC107811381 LOC107772220 LOC107793019 LOC107768791 LOC107759037
LOC107830591 LOC107801728 LOC107794746 LOC107771577 LOC107772583 LOC107776112 LOC107795643 LOC107794967 LOC107823339 LOC107808741 LOC107762200 LOC107782022 LOC107809665 LOC107805693 LOC107795794 LOC107774002 LOC107768331 LOC107782559 LOC107778634 LOC107758990 LOC107830714 LOC107762863 LOC107774753 LOC107805318 LOC107783369
LOC107767300 LOC107796868 LOC107798772 LOC107792831 LOC107787736 LOC107766168 LOC107819668 LOC107763701 LOC107804574 LOC107800465 LOC107773802 LOC107824172 LOC107801384 LOC107807386 LOC107774391 LOC107811883 LOC107815637 LOC107774613 LOC107777648 LOC107810202 LOC107794077 LOC107828868 LOC107817437 LOC107786286 LOC107777512
LOC107789479 LOC107819665 LOC107796925 LOC107783133 LOC107800038 LOC107790245 LOC107780836 LOC107782760 LOC107821790 LOC107790935 LOC107832844 LOC107816963 LOC107793085 LOC107827467 LOC107797332 LOC107805475 LOC107784238 LOC107827686 LOC107804072 LOC107825959 LOC107771894 LOC107820750 LOC107762649 LOC107779843 LOC107813833
LOC107789505 LOC107822562 LOC107812347 LOC107814949 LOC107784247 LOC107799099 LOC107796014 LOC107827352 LOC107811289 LOC107788155 LOC107828892 LOC107793648 LOC107808548 LOC107828473 LOC107789477 LOC107778506 LOC107771614 LOC107828937 LOC107815192 LOC107802211 LOC107812379 LOC107802225 LOC107806061 LOC107807664 LOC107764399
LOC107820071 LOC107791251 LOC107815526 LOC107775119 LOC107760149 LOC107775086 LOC107791619 LOC107781118 LOC107780958 LOC107801448 LOC107777627 LOC107791156 LOC107785336 LOC107789374 LOC107788118 LOC107795210 LOC107802586 LOC107764030 LOC107801139 LOC107798525 LOC107819633 LOC107780878 LOC107808630 LOC107802595 LOC107772119
LOC107760241 LOC107758962 LOC107787633 LOC107782898 LOC107807003 LOC107762926 LOC107832085 LOC107829646 LOC107824179 LOC107791747 LOC107773571 LOC107811212 LOC107826937 orfX LOC107776578 LOC107827724 LOC107827557 LOC107815684 LOC107822822 LOC107822125 LOC107798800 LOC107823657 LOC107776351 LOC107799023 LOC107813401
LOC107791930 orf306 LOC107765578 LOC107814144 LOC107771143 LOC107809783 LOC107792199 LOC107799570 LOC107780336 LOC107805588 LOC107803532 LOC107791255 LOC107783759 LOC107801903 LOC107825460 LOC107762172 LOC107772198 LOC107829454 LOC107800817 LOC107769818 LOC107786604 LOC107812346 LOC107824019 LOC107789522 LOC107798032
LOC107780750 LOC107772274 LOC107802347 LOC107823244 LOC107775808 LOC107831975 LOC107780236 LOC107816780 LOC107799343 LOC107819695 LOC107777137 LOC107781269 LOC107797030 LOC107768979 LOC107801716 LOC107777160 LOC107793408 LOC107805292 LOC107827584 LOC107803498 LOC107831710 LOC107796788 LOC107794417 LOC107790471 LOC107800591
LOC107773085 LOC107792946 LOC107778404 LOC107790579 LOC107794474 LOC107821260 LOC107785752 LOC107831484 LOC107822979 LOC107759611 LOC107784988 LOC107806375 LOC107819920 LOC107788508 LOC107769720 LOC107814006 LOC107814997 LOC107830926 LOC107825028 LOC107766859 LOC107774456 LOC107806762 LOC107791164 LOC107795723 LOC107807938
LOC107776446 LOC107794822 LOC107798785 LOC107797120 LOC107825274 LOC107807005 LOC107818342 LOC107813109 LOC107814198 LOC107790999 LOC107801189 LOC107817794 LOC107775677 LOC107815179 LOC107806431 LOC107775210 LOC107828515 LOC107762150 LOC107789452 LOC107795516 LOC107771618 LOC107781180 LOC107787784 LOC107782069 LOC107800160
LOC107824570 LOC107776764 LOC107779804 LOC107793927 LOC107759850 LOC107807311 LOC107832550 LOC107793248 orf115 LOC107819233 LOC107777170 LOC107808114 LOC107805108 LOC107765962 LOC107807188 LOC107798843 LOC107812572 LOC107767917 LOC107809238 LOC107787716 LOC107823866 LOC107823568 LOC107805876 LOC107802674 LOC107809643
LOC107817480 LOC107808409 LOC107788307 LOC107779852 LOC107797629 LOC107772001 LOC107802116 LOC107766682 LOC107813687 LOC107823027 LOC107774791 LOC107827779 LOC107788966 LOC107764346 LOC107794504 LOC107765227 LOC107782528 LOC107805379 LOC107831756 LOC107805376 LOC107797500 LOC107784846 LOC107785710 LOC107772840 LOC107790428
LOC107774269 LOC107793847 LOC107828319 LOC107783696 LOC107813132 LOC107824896 LOC107830439 LOC107815249 LOC107794408 LOC107787000 LOC107760066 LOC107761712 LOC107826519 LOC107825999 LOC107807628 LOC107788064 LOC107794528 LOC107765724 LOC107790733 LOC107803505 LOC107794912 LOC107814642 LOC107767394 LOC107789573 LOC107804499
LOC107795550 LOC107803903 LOC107816173 LOC107773665 LOC107805240 LOC107807663 LOC107796083 LOC107792094 LOC107761091 LOC107816398 LOC107762143 LOC107801967 LOC107796341 LOC107794446 LOC107822058 LOC107810272 LOC107794534 LOC107781637 LOC107807376 LOC107768119 LOC107800829 LOC107812072 LOC107789095 LOC107811994 rbcL
LOC107775429 LOC107826075 LOC107797411 LOC107774282 LOC107766519 LOC107792672 LOC107812751 LOC107809454 LOC107788759 LOC107782823 LOC107799285 LOC107776122 LOC107787428 LOC107812128 LOC107828938 LOC107827125 LOC107820157 LOC107830584 LOC107813547 LOC107819705 LOC107777651 LOC107776001 LOC107830125 LOC107827246 LOC107830268
LOC107800180 LOC107793453 LOC107762457 LOC107798541 LOC107792121 LOC107832136 LOC107796688 LOC107821532 LOC107803401 LOC107814679 LOC107827114 LOC107775556 LOC107779583 LOC107793592 LOC107821321 LOC107814193 LOC107760261 LOC107819288 LOC107826796 LOC107812698 LOC107803094 LOC107809771 LOC107778058 LOC107829092 LOC107800477
LOC107826593 LOC107791310 LOC107801805 LOC107785138 LOC107820097 LOC107798134 LOC107818533 LOC107769719 LOC107786460 LOC107796865 LOC107810660 LOC107777756 LOC107830856 LOC107761512 LOC107814657 LOC107798425 LOC107816036 LOC107774287 LOC107774527 LOC107796845 LOC107763265 LOC107819255 LOC107808589 LOC107776095 LOC107827285
LOC107804066 LOC107762476 LOC107832312 LOC107781370 LOC107759918 LOC107823941 LOC107800892 LOC107802670 LOC107761395 LOC107792071 LOC107813786 LOC107765560 LOC107808199 LOC107825298 LOC107776537 LOC107822703 LOC107806051 LOC107799208 LOC107818915 LOC107796591 LOC107771563 LOC107821406 LOC107804219 LOC107802377 LOC107776875
LOC107831752 LOC107825197 LOC107786410 LOC107786276 LOC107765202 LOC107759421 LOC107788661 LOC107809081 LOC107803417 LOC107809867 LOC107787655 LOC107799448 LOC107792882 LOC107830247 LOC107830000 LOC107782693 LOC107824682 LOC107783609 LOC107796557 LOC107779007 LOC107831877 LOC107777703 LOC107800128 LOC107823487 LOC107778221
LOC107826063 LOC107825750 LOC107761742 LOC107773351 LOC107817998 LOC107778179 LOC107767334 LOC107770441 LOC107828385 LOC107804129 LOC107803683 LOC107802661 LOC107762118 LOC107825345 LOC107796870 LOC107808904 LOC107831895 LOC107818226 LOC107795041 LOC107793479 LOC107797055 LOC107827201 LOC107798384 LOC107769961 LOC107826899
LOC107781659 LOC107827080 LOC107759304 LOC107761852 LOC107759988 LOC107779559 LOC107803082 LOC107820019 LOC107808252 LOC107820573 LOC107814288 LOC107760952 LOC107830666 LOC107802153 LOC107774196 LOC107822765 LOC107786866 LOC107791345 LOC107801723 LOC107806100 LOC107824554 LOC107784525 LOC107787827 LOC107761572 LOC107803073
LOC107810615 LOC107797373 LOC107771546 LOC107810133 LOC107806200 LOC107810942 LOC107815779 LOC107789643 LOC107789107 LOC107768262 LOC107777255 LOC107801420 LOC107809961 LOC107768669 LOC107788318 LOC107798769 LOC107771874 LOC107791138 LOC107790447 LOC107825285 LOC107780165 LOC107812866 LOC107816120 LOC107777668 LOC107795882
LOC107765561 LOC107760621 LOC107801063 LOC107783454 LOC107779865 LOC107799043 LOC107823274 LOC107809337 LOC107766245 LOC107772326 LOC107795627 LOC107820815 LOC107828694 LOC107769105 LOC107800149 LOC107775011 LOC107775122 LOC107789520 LOC107806789 LOC107801890 LOC107829330 LOC107794323 LOC107775515 LOC107774732 LOC107789408
LOC107772105 LOC107811083 LOC107788463 LOC107824474 LOC107782423 LOC107763092 LOC107777150 LOC107824786 LOC107823449 LOC107818667 LOC107785388 LOC107802370 LOC107820492 LOC107773876 LOC107820294 LOC107821381 LOC107802082 LOC107794347 LOC107810056 LOC107785472 LOC107778454 LOC107802149 LOC107783679 LOC107778943 LOC107787354
LOC107803844 LOC107782234 LOC107806363 LOC107760653 LOC107791668 LOC107832005 LOC107802933 LOC107829091 LOC107815166 LOC107763118 LOC107799861 LOC107824164 LOC107774947 LOC107759885 LOC107808909 LOC107813393 LOC107800096 LOC107766690 LOC107783428 LOC107818806 LOC107804487 LOC107760834 LOC107828075 LOC107798356 LOC107822464
LOC107808240 LOC107818603 LOC107784737 LOC107810716 LOC107780720 LOC107783111 LOC107804349 LOC107799626 LOC107803984 LOC107775264 LOC107761772 LOC107766604 LOC107807898 LOC107798193 LOC107765027 LOC107790094 LOC107816706 LOC107799543 LOC107806751 LOC107828444 LOC107766814 LOC107823758 LOC107781773 LOC107765117 LOC107796389
LOC107795365 LOC107775898 LOC107778791 LOC107796899 LOC107797299 LOC107781799 LOC107797732 LOC107782532 LOC107762260 LOC107808420 LOC107816913 LOC107794909 LOC107792741 TRNAE-CUC LOC107777437 LOC107764337 LOC107821458 LOC107805874 LOC107783176 LOC107787586 LOC107827240 LOC107819315 LOC107797966 LOC107816905 LOC107801553
LOC107827771 LOC107803284 LOC107781984 LOC107786609 LOC107817177 LOC107804773 LOC107819763 LOC107778954 LOC107762053 LOC107790671 LOC107796393 LOC107830028 LOC107790475 LOC107825521 LOC107808219 LOC107763876 LOC107822108 LOC107827821 LOC107798745 LOC107812841 LOC107760662 LOC107825322 LOC107832386 LOC107777533 LOC107819082
LOC107819848 LOC107759770 LOC107806743 LOC107789200 LOC107767363 LOC107806180 LOC107796787 LOC107792735 LOC107797166 LOC107801106 LOC107813441 LOC107773921 LOC107787949 LOC107785163 LOC107790174 LOC107778501 LOC107795040 LOC107802554 LOC107797619 trnL LOC107768497 LOC107809761 LOC107824757 LOC107807074 LOC107809552
LOC107817095 LOC107832490 LOC107818144 LOC107800363 LOC107831660 LOC107826424 LOC107819294 LOC107789281 LOC107766125 LOC107774819 LOC107807137 LOC107813862 LOC107787462 LOC107783405 LOC107782449 LOC107770337 LOC107808141 LOC107785106 LOC107829098 LOC107818819 LOC107787131 LOC107818400 LOC107812162 LOC107812357 LOC107831383
LOC107798473 LOC107824666 LOC107808027 LOC107758972 LOC107775018 LOC107789311 LOC107767289 LOC107782162 LOC107780291 LOC107822432 LOC107807688 LOC107760189 LOC107764749 LOC107780338 LOC107781723 LOC107797791 LOC107786155 LOC107778603 LOC107784071 LOC107766338 LOC107766204 LOC107808135 LOC107788221 LOC107817745 LOC107804863
LOC107769049 LOC107822119 LOC107828094 LOC107801252 LOC107766663 LOC107803124 LOC107759987 LOC107760508 LOC107779262 LOC107770481 LOC107830682 LOC107771221 LOC107829556 LOC107801450 LOC107790341 LOC107807044 LOC107776651 LOC107829083 LOC107783614 LOC107783748 LOC107798368 LOC107817899 LOC107822980 LOC107807540 LOC107827121
LOC107797606 LOC107819639 LOC107790189 LOC107814090 LOC107794731 LOC107782186 LOC107795545 LOC107807506 LOC107809123 LOC107820536 LOC107826112 LOC107790185 LOC107824129 LOC107804260 LOC107771769 LOC107802947 LOC107821566 LOC107819582 LOC107797674 LOC107779200 LOC107781582 LOC107810025 LOC107801638 LOC107826308 LOC107814906
LOC107830250 LOC107763349 LOC107810654 LOC107826642 LOC107762781 LOC107789892 LOC107786539 LOC107769696 LOC107789771 LOC107822431 LOC107829020 LOC107797817 LOC107779363 LOC107768634 LOC107820930 LOC107778735 LOC107789568 LOC107766409 LOC107804355 LOC107763359 LOC107809211 LOC107789178 LOC107779230 LOC107811108 LOC107806960
LOC107831499 LOC107809751 LOC107808478 LOC107820629 LOC107819495 LOC107787033 LOC107827822 LOC107831220 LOC107762455 LOC107803296 LOC107769456 LOC107768283 LOC107784304 LOC107784676 LOC107831771 LOC107793837 LOC107764455 LOC107775223 LOC107818975 LOC107808945 LOC107798822 LOC107770474 LOC107758936 LOC107790088 LOC107820598
LOC107828567 LOC107831565 LOC107832643 LOC107769013 LOC107770129 LOC107797635 LOC107764329 LOC107792218 LOC107769219 LOC107789079 LOC107765739 LOC107816936 LOC107829112 LOC107802031 LOC107794045 LOC107816512 LOC107807149 LOC107789087 LOC107788485 LOC107814531 LOC107760404 LOC107810892 LOC107813846 LOC107783370 LOC107808268
LOC107800739 LOC107766315 LOC107781134 LOC107774025 LOC107821268 LOC107831081 LOC107825491 LOC107778262 LOC107824260 LOC107819788 LOC107821370 LOC107770013 LOC107796501 LOC107771401 LOC107805094 LOC107804345 LOC107767111 LOC107760833 LOC107799253 LOC107771334 LOC107830338 LOC107805585 LOC107785074 LOC107787863 LOC107759456
LOC107809948 LOC107814286 LOC107780905 LOC107760155 LOC107802492 LOC107829767 LOC107766079 LOC107779203 LOC107786344 LOC107790462 LOC107778554 LOC107775693 LOC107793061 LOC107808257 LOC107811010 LOC107781049 LOC107773743 LOC107801870 LOC107785700 LOC107828411 LOC107814259 LOC107804113 LOC107806934 LOC107811629 LOC107768845
LOC107772768 LOC107768061 LOC107773835 LOC107770903 LOC107823435 LOC107818584 LOC107793482 LOC107823670 LOC107792781 LOC107764788 LOC107829170 LOC107821491 LOC107801427 LOC107806440 LOC107781891 LOC107784964 LOC107818790 LOC107794590 LOC107821201 LOC107770215 LOC107778299 LOC107794371 LOC107774635 LOC107760458 LOC107781651
LOC107805269 LOC107793799 LOC107831579 LOC107761929 LOC107820480 LOC107776881 LOC107794841 LOC107787288 LOC107763382 LOC107793983 LOC107819677 LOC107761153 LOC107770389 LOC107802454 LOC107793331 LOC107771724 LOC107795458 LOC107792373 LOC107760447 LOC107768307 LOC107814682 LOC107807963 LOC107789852 LOC107772376 LOC107802931
LOC107810674 LOC107804112 LOC107771852 LOC107789696 LOC107815561 LOC107764127 LOC107759071 LOC107824201 LOC107759186 LOC107764535 LOC107759706 LOC107760807 LOC107809745 LOC107795195 LOC107817338 LOC107809425 LOC107823598 LOC107772630 LOC107792300 LOC107775237 LOC107796127 LOC107773233 LOC107778819 LOC107823423 LOC107805949
LOC107784289 LOC107829935 LOC107760533 LOC107816765 LOC107804584 LOC107790089 LOC107810436 LOC107829543 LOC107795892 LOC107781051 LOC107766534 LOC107813303 LOC107777085 LOC107759755 LOC107775173 LOC107826829 LOC107804827 LOC107830632 LOC107819496 LOC107759289 LOC107827405 LOC107804816 LOC107782283 LOC107811741 LOC107824626
LOC107793043 LOC107777279 LOC107828766 LOC107781056 LOC107770985 LOC107791005 LOC107778253 LOC107793161 LOC107802030 LOC107773837 LOC107759372 LOC107793186 LOC107804370 LOC107783862 LOC107791957 LOC107822145 LOC107803599 LOC107823862 LOC107791009 LOC107794530 LOC107761787 LOC107826010 LOC107827162 LOC107804872 LOC107770071
LOC107832419 LOC107829255 LOC107765764 LOC107792463 LOC107831680 LOC107767448 LOC107829295 LOC107828854 LOC107815720 LOC107812249 LOC107778476 LOC107763811 LOC107796057 LOC107796375 LOC107803216 LOC107784419 LOC107788477 LOC107795394 LOC107801897 LOC107801248 LOC107778073 LOC107784292 LOC107786934 LOC107775900 LOC107812457
LOC107780673 LOC107770297 LOC107827007 LOC107788450 LOC107786082 LOC107767720 LOC107785916 LOC107810514 LOC107775779 LOC107814454 LOC107775077 LOC107775986 LOC107784868 LOC107796369 LOC107793040 LOC107783222 LOC107769861 LOC107765395 LOC107824891 LOC107762045 LOC107785021 LOC107827583 LOC107826285 LOC107829630 LOC107802632
LOC107760526 LOC107780177 LOC107794561 LOC107759956 LOC107800433 LOC107805978 LOC107830684 LOC107798995 LOC107779948 LOC107787617 LOC107775488 LOC107768511 LOC107819872 LOC107810708 LOC107825487 LOC107826599 LOC107829034 LOC107829293 LOC107830881 LOC107762842 LOC107797808 LOC107761871 LOC107810333 LOC107782891 LOC107764818
LOC107820773 LOC107821538 LOC107809157 LOC107831541 LOC107795775 LOC107803165 LOC107773874 LOC107771009 LOC107787147 LOC107760346 LOC107815723 LOC107775890 LOC107814622 LOC107767617 LOC107775296 LOC107803489 LOC107778482 TRNAL-AAG LOC107815456 LOC107828221 LOC107824507 LOC107829032 LOC107811437 LOC107787424 LOC107767076
LOC107794433 LOC107786867 LOC107832418 LOC107768740 LOC107823751 LOC107816419 LOC107778455 LOC107774881 LOC107825555 LOC107787523 LOC107779229 LOC107767218 LOC107775476 LOC107761144 LOC107773781 LOC107785063 LOC107824052 LOC107832131 LOC107792164 LOC107769482 LOC107795492 LOC107813566 LOC107771768 LOC107772374 LOC107800630
LOC107774619 LOC107767831 LOC107782254 LOC107786872 LOC107792713 LOC107825923 LOC107785638 LOC107762625 LOC107779596 LOC107759032 LOC107778237 LOC107776347 LOC107773793 LOC107819069 LOC107795322 LOC107813259 LOC107819455 LOC107808345 LOC107779395 LOC107810616 LOC107787791 LOC107770547 LOC107812443 LOC107786829 LOC107771510
LOC107801190 LOC107801439 LOC107808978 LOC107760434 LOC107788116 LOC107832579 LOC107797185 LOC107827177 LOC107790571 LOC107783243 LOC107808877 LOC107780971 LOC107787724 LOC107784205 LOC107764207 LOC107789134 LOC107792602 LOC107768586 LOC107770096 LOC107820784 LOC107777520 LOC107830669 LOC107788152 LOC107790308 LOC107819334
LOC107770113 LOC107804714 LOC107829204 LOC107803727 LOC107771358 LOC107815542 LOC107801117 LOC107817433 LOC107828017 LOC107763369 LOC107803556 LOC107795462 LOC107768831 LOC107778885 LOC107802852 LOC107785687 LOC107798743 LOC107809430 LOC107773947 LOC107827577 LOC107824828 LOC107763949 LOC107787982 LOC107770017 LOC107815023
LOC107766341 LOC107776974 LOC107775470 LOC107815400 LOC107786666 LOC107825151 LOC107829777 LOC107786638 LOC107830839 LOC107827701 LOC107796281 LOC107819038 LOC107812924 LOC107790615 LOC107824652 LOC107807001 LOC107828543 LOC107762343 LOC107783563 LOC107815758 LOC107780433 LOC107765727 LOC107785531 LOC107821799 LOC107801707
LOC107820762 LOC107761963 LOC107811586 LOC107786974 LOC107767880 LOC107815375 LOC107777576 LOC107778757 LOC107825315 LOC107791707 LOC107764647 LOC107796513 LOC107808961 LOC107804881 LOC107818208 LOC107777784 LOC107780736 LOC107791517 LOC107820230 LOC107811098 LOC107823982 LOC107760736 LOC107822853 LOC107799111 LOC107765274
LOC107796033 LOC107813118 LOC107765157 LOC107776065 LOC107758943 LOC107811343 LOC107777948 LOC107790318 LOC107803208 LOC107791001 LOC107824024 LOC107792778 LOC107800391 LOC107794123 LOC107787063 LOC107778235 LOC107788314 LOC107819508 LOC107827548 LOC107765862 LOC107815863 LOC107800877 LOC107831807 LOC107767836 LOC107831231
LOC107804517 LOC107809522 LOC107803899 LOC107775144 LOC107805839 LOC107759896 LOC107781624 LOC107820440 LOC107781844 LOC107819587 LOC107793503 LOC107781245 LOC107806438 LOC107779163 LOC107808838 LOC107817190 LOC107814102 LOC107772120 LOC107831789 LOC107774259 LOC107759529 LOC107803925 LOC107802737 LOC107770534 LOC107775525
LOC107802176 LOC107813146 LOC107761354 LOC107816301 LOC107761506 LOC107784946 LOC107774717 LOC107786966 LOC107778619 LOC107813338 LOC107816440 LOC107793813 LOC107770307 LOC107783152 LOC107808528 LOC107759478 LOC107767642 LOC107781273 LOC107802395 LOC107768428 LOC107829033 LOC107813102 LOC107769142 LOC107811167 LOC107812507
LOC107776218 LOC107795738 LOC107789736 LOC107771324 LOC107777817 LOC107814495 LOC107793913 LOC107790477 LOC107765943 LOC107763853 LOC107770476 LOC107797393 LOC107781159 LOC107776523 LOC107800125 LOC107777346 LOC107793871 LOC107798684 LOC107782386 LOC107780184 LOC107817490 LOC107768371 LOC107826935 LOC107830423 LOC107766421
LOC107790264 LOC107800243 LOC107824012 LOC107764079 LOC107776150 LOC107812897 LOC107766302 LOC107828957 LOC107810517 LOC107826134 LOC107782256 LOC107780129 LOC107831965 LOC107775315 LOC107800402 LOC107769866 LOC107782833 LOC107828816 LOC107800462 LOC107792070 LOC107812690 LOC107770792 LOC107828719 LOC107811665 LOC107823625
LOC107789689 LOC107770122 LOC107762722 LOC107780796 LOC107813896 LOC107805468 LOC107790793 LOC107828287 LOC107816907 LOC107828820 LOC107763723 LOC107820643 LOC107785809 LOC107798855 LOC107773586 orf120b LOC107779671 LOC107788861 LOC107813228 LOC107811090 LOC107827475 LOC107764727 LOC107770724 LOC107806699 LOC107811345
LOC107798953 LOC107815443 LOC107763535 LOC107806596 LOC107770296 LOC107779279 LOC107818217 LOC107760090 LOC107796636 LOC107791905 LOC107767846 LOC107760795 LOC107773211 LOC107818170 LOC107798130 LOC107819969 LOC107798025 LOC107773735 LOC107789521 LOC107808982 LOC107813921 LOC107807171 LOC107768215 LOC107768343 LOC107799363
LOC107794855 LOC107798673 LOC107817286 LOC107814088 LOC107769487 LOC107795720 LOC107820204 LOC107793435 LOC107810992 LOC107785272 LOC107772485 LOC107786205 LOC107765023 LOC107785372 LOC107771828 NitaCp042 LOC107784012 LOC107777428 LOC107765297 LOC107780867 LOC107763242 LOC107768684 LOC107770485 LOC107817126 LOC107791608
LOC107782677 LOC107784211 LOC107809307 LOC107791883 LOC107786777 LOC107799015 LOC107761595 LOC107761699 LOC107779835 LOC107767482 LOC107808457 LOC107823478 LOC107829527 LOC107819669 LOC107828264 LOC107789849 LOC107790430 LOC107779791 LOC107799380 LOC107798510 LOC107771830 LOC107809012 LOC107789436 LOC107776821 LOC107784164
LOC107769748 LOC107817940 LOC107805800 LOC107809788 LOC107775051 LOC107760105 LOC107768912 LOC107831683 LOC107796162 LOC107789427 LOC107787412 LOC107798347 LOC107832094 LOC107807978 LOC107795453 LOC107781330 LOC107820673 LOC107781010 LOC107821673 LOC107775094 LOC107778638 LOC107801892 LOC107804513 LOC107820721 LOC107767078
LOC107785893 LOC107805378 LOC107827650 LOC107830334 LOC107791305 LOC107769463 LOC107812922 LOC107801149 LOC107799768 LOC107789873 LOC107761860 LOC107781226 LOC107780657 LOC107804316 LOC107786443 LOC107827169 LOC107819397 LOC107765460 LOC107795309 LOC107780874 LOC107815662 LOC107814284 LOC107762692 LOC107791052 LOC107808560
LOC107793835 LOC107809706 LOC107782499 LOC107792023 LOC107826271 LOC107817144 LOC107805575 LOC107779997 LOC107769299 LOC107789648 LOC107795450 LOC107797595 LOC107764449 LOC107810427 LOC107783725 LOC107809828 LOC107780169 LOC107811744 LOC107806297 LOC107765880 LOC107789194 LOC107794251 LOC107810566 LOC107769421 LOC107822776
LOC107792515 LOC107797598 LOC107779923 LOC107821970 LOC107790157 LOC107814046 LOC107794104 LOC107780188 LOC107780211 LOC107786902 LOC107788342 LOC107762636 LOC107801484 LOC107829392 LOC107795803 LOC107782066 LOC107784057 LOC107812514 LOC107805193 LOC107776644 LOC107769028 LOC107767694 LOC107766558 LOC107778387 LOC107809881
